Galactose metabolism in Arthrobacter alpinus

Class: Carbohydrate metabolism. Proteins placed by automatic annotation (unreviewed entries).

Member: UDP-glucose--hexose-1-phosphate uridylyltransferase (EC 2.7.7.12). Genes: AOC05_02420 (A0A0M4RM83)
  alpha-D-galactose 1-phosphate + UDP-alpha-D-glucose = alpha-D-glucose 1-phosphate + UDP-alpha-D-galactose [RHEA:13989]
Member: UDP-glucose 4-epimerase (EC 5.1.3.2). Genes: AOC05_10730 (A0A0M4QX55)
  UDP-alpha-D-glucose = UDP-alpha-D-galactose [RHEA:22168]
